RNA processing > RNA 3'-end processing > snRNA maturation > DSP snRNA processing complex
Oryza sativa Kitaake, MapMan bin assignment (PLAZA 5.0)

Identifier: 16.3.2.1
Parent bin: RNA processing > RNA 3'-end processing > snRNA maturation
Child terms with annotated genes: RNA processing > RNA 3'-end processing > snRNA maturation > DSP snRNA processing complex > component DSP1 (2); RNA processing > RNA 3'-end processing > snRNA maturation > DSP snRNA processing complex > component DSP2 (1); RNA processing > RNA 3'-end processing > snRNA maturation > DSP snRNA processing complex > component DSP3/SIEL (1); RNA processing > RNA 3'-end processing > snRNA maturation > DSP snRNA processing complex > component DSP4 (2); RNA processing > RNA 3'-end processing > snRNA maturation > DSP snRNA processing complex > nuclease component CPSF73-I (1)

RNA processing > RNA 3'-end processing > snRNA maturation > DSP snRNA processing complex > component DSP1 (2):
OsKitaake01g002800, OsKitaake01g064100

RNA processing > RNA 3'-end processing > snRNA maturation > DSP snRNA processing complex > component DSP2 (1):
- OsKitaake11g048050

RNA processing > RNA 3'-end processing > snRNA maturation > DSP snRNA processing complex > component DSP3/SIEL (1):
OsKitaake03g133300

RNA processing > RNA 3'-end processing > snRNA maturation > DSP snRNA processing complex > component DSP4 (2):
- OsKitaake03g107100
- OsKitaake03g107200

RNA processing > RNA 3'-end processing > snRNA maturation > DSP snRNA processing complex > nuclease component CPSF73-I (1):
- OsKitaake03g418300
